RNA processing > RNA modification > thiolation > CTU1-URM1 pathway > sulfur carrier protein (URM1)
Cenchrus purpureus, MapMan bin assignment (PLAZA 5.0)

Identifier: 16.5.5.1.2
Parent bin: RNA processing > RNA modification > thiolation > CTU1-URM1 pathway

Genes assigned to this bin (3):
- GWHGAORA007230
- GWHGAORA048604
- GWHGAORA007189
